AMP biosynthesis via de novo pathway in Acidipropionibacterium jensenii

Class: Purine metabolism. Proteins placed by automatic annotation (unreviewed entries).

Sub-pathway: AMP from IMP
Step 1 of 2: adenylosuccinate synthase (EC 6.3.4.4). Genes: purA (NCTC13652_02098, A0A3Q9UKB5)
  IMP + L-aspartate + GTP = N(6)-(1,2-dicarboxyethyl)-AMP + GDP + phosphate + 2 H(+) [RHEA:15753]
Step 2 of 2: adenylosuccinate lyase (EC 4.3.2.2). Genes: purB (NCTC13652_02101, A0A448P0Z2)
  (2S)-2-[5-amino-1-(5-phospho-beta-D-ribosyl)imidazole-4-carboxamido]succinate = 5-amino-1-(5-phospho-beta-D-ribosyl)imidazole-4-carboxamide + fumarate [RHEA:23920]
  N(6)-(1,2-dicarboxyethyl)-AMP = fumarate + AMP [RHEA:16853]
